Peptidoglycan recycling in Psychrobacter arcticus 273-4

Class: Cell wall biogenesis. Proteins placed by automatic annotation (unreviewed entries).

Member: UDP-N-acetylmuramate L-alanyl-gamma-D-glutamyl-meso-2,6-diaminoheptanedioate ligase (EC 6.3.2.45). Genes: mpl (Psyc_0032, Q4FVQ2)
  UDP-N-acetyl-alpha-D-muramate + L-alanyl-gamma-D-glutamyl-meso-2,6-diaminopimelate + ATP = UDP-N-acetyl-alpha-D-muramoyl-L-alanyl-gamma-D-glutamyl-meso-2,6-diaminopimelate + ADP + phosphate + H(+) [RHEA:29563]
Other members. Genes: nagZ (Psyc_0281, Q4FV07)
